Purine metabolism in Chryseobacterium mucoviscidosis
Subsystem of 1945581.3 (emmamglass/ProbioticsAndWomensHealth), a genome-scale metabolic model of Chryseobacterium mucoviscidosis. It holds 86 reactions and 112 genes.
The model file names no subsystems; reactions are grouped by the subsystem or pathway that their identifiers have in BiGG, VMH, KEGG or MetaCyc, so a group may be only a fragment of its pathway.
Identifiers like gbm:Gbem_1629 are KEGG genes, often of other species, which seem to stand in for this genome's matching genes.

1. Sulfate Adenylyltransferase (rxn33490_c), EC 2.7.7.4
   APS + PPi -> Sulfate + ATP  (cytosol)
   Genes: gbm:Gbem_1629 or apai:APAC_2597 or fer:FNB15_04195 or xau:Xaut_1400 or brc:BCCGELA001_32535 or pcay:FRD00_13355 or chh:A0O34_01890 or rpe:RPE_1761 or cil:EG358_09270 or chh:A0O34_01885

2. 2',3'-Cyclic GMP 3'-nucleotidohydrolase (rxn19339_c), EC 3.1.4.16
   2',3'-Cyclic GMP + H2O <-> Gp + H+  (cytosol)
   Genes: wij:BWZ20_11180 or cts:Ctha_0342

3. 3'-nucleotidase (GMP) (rxn17765_c), EC 3.1.3.6
   H2O + Gp -> Guanosine + Phosphate  (cytosol)
   Genes: wij:BWZ20_11180 or cts:Ctha_0342

4. 5'-AMP nucleotidase (rxn30908_c), EC 3.1.3.5
   GMP + H2O <-> Phosphate + Guanosine  (cytosol)
   Genes: wij:BWZ20_11180 or rai:RA0C_0648 or spsc:E2P86_04060 or cjt:EG359_18980 or csha:EG350_00245 or cts:Ctha_0342

5. 2',3'-Cyclic AMP 3'-nucleotidohydrolase (rxn19338_c), EC 3.1.4.16
   2',3'-Cyclic AMP + H2O <-> 3'-AMP + H+  (cytosol)
   Genes: wij:BWZ20_11180 or cts:Ctha_0342

6. 3'-Adenosine monophosphate phosphohydrolase (rxn17763_c), EC 3.1.3.6
   H2O + 3'-AMP -> Phosphate + Adenosine  (cytosol)
   Genes: wij:BWZ20_11180 or cts:Ctha_0342

7. ADENOSINE-KINASE-RXN (rxn38020_c), EC 2.7.1.20, 2.7.1.74
   ATP + Adenosine -> ADP + AMP + H+  (cytosol)
   Genes: chry:CEY12_06965

8. Purine Nucleoside Phosphorylase (rxn30188_c), EC 2.4.2.1
   Phosphate + Adenosine <-> Adenine + Ribose 1-phosphate  (cytosol)
   Genes: cih:ATE47_13015 or cgn:OK18_11735

9. ADENPRIBOSYLTRAN-RXN (rxn38024_c), EC 2.4.2.7, 2.4.2.8
   PRPP + Adenine -> PPi + AMP + H+  (cytosol)
   Genes: csha:EG350_00835 or cih:ATE47_02610

10. Amp Phosphoribohydrolase (rxn15018_c), EC 3.2.2.4
   H2O + AMP <-> alpha-D-Ribose 5-phosphate + Adenine  (cytosol)
   Genes: cov:EKO29_08565

11. Deoxyadenosine:orthophosphate ribosyltransferase (rxn01859_c), EC 2.4.2.1
   Adenine + deoxyribose-1-phosphate -> Phosphate + Deoxyadenosine  (cytosol)
   Genes: cih:ATE47_13015 or cgn:OK18_11735

12. ATP:deoxyadenosine 5'-phosphotransferase (rxn01508_c), EC 2.7.1.76
   ATP + Deoxyadenosine <-> ADP + H+ + dAMP  (cytosol)
   Genes: chry:CEY12_06965

13. 2'-Deoxyadenosine 5'-monophosphate phosphohydrolase (rxn33474_c), EC 3.1.3.5
   dAMP + H2O -> Deoxyadenosine + Phosphate  (cytosol)
   Genes: wij:BWZ20_11180 or rai:RA0C_0648 or spsc:E2P86_04060 or cjt:EG359_18980 or csha:EG350_00245 or cts:Ctha_0342

14. Deoxyadenosine Aminohydrolase (rxn32204_c), EC 3.5.4.4
   H2O + H+ + Deoxyadenosine <-> NH3 + Deoxyinosine  (cytosol)
   Genes: pri:PRIO_0273

15. Atp:Damp Phosphotransferase (rxn32473_c), EC 2.7.4.11, 2.7.4.3
   ATP + H+ + dAMP <-> ADP + dADP  (cytosol)
   Genes: csha:EG350_05790

16. 2'-Deoxyadenosine 5'-diphosphate:oxidized-thioredoxin (rxn30428_c), EC 1.17.4.1
   ADP + trdrd <-> H2O + dADP + trdox  (cytosol)
   Genes: cgn:OK18_02730 or cpip:CJF12_18905

17. Dadp Phosphotransferase (rxn31847_c), EC 2.7.4.6
   ATP + dADP <-> ADP + dATP  (cytosol)
   Genes: cih:ATE47_06235

18. dATP:pyruvate 2-O-phosphotransferase (rxn35439_c), EC 2.7.1.40
   Phosphoenolpyruvate + H+ + dADP <-> Pyruvate + dATP  (cytosol)
   Genes: csha:EG350_02435

19. GTP:pyruvate 2-O-phosphotransferase (rxn35442_c), EC 2.7.1.40
   GDP + Phosphoenolpyruvate + H+ <-> Pyruvate + GTP  (cytosol)
   Genes: csha:EG350_02435

20. dATP:pyruvate O2-phosphotransferase (rxn35430_c), EC 2.7.1.40
   Phosphoenolpyruvate + H+ + dGDP <-> Pyruvate + dGTP  (cytosol)
   Genes: csha:EG350_02435

21. dGTP triphosphohydrolase (rxn01352_c), EC 3.1.5.1
   H2O + dGTP <-> Triphosphate + Deoxyguanosine + H+  (cytosol)
   Genes: pvo:PVOR_29004 or chz:CHSO_3082 or roh:FIU89_10615

22. 2'-Deoxyguanosine 5'-triphosphate diphosphohydrolase (rxn32974_c), EC 3.6.1.-, 3.6.1.19
   H2O + dGTP -> PPi + 2 H+ + dGMP  (cytosol)
   Genes: csha:EG350_13585 or pbq:C3V37_07720 or csha:EG350_16560

23. 2'-Deoxyguanosine 5'-monophosphate phosphohydrolase (rxn32378_c), EC 3.1.3.5
   dGMP + H2O -> Deoxyguanosine + Phosphate  (cytosol)
   Genes: wij:BWZ20_11180 or rai:RA0C_0648 or spsc:E2P86_04060 or cjt:EG359_18980 or csha:EG350_00245 or cts:Ctha_0342

24. Dgmp Phosphotransferase (rxn32939_c), EC 2.7.4.12, 2.7.4.8
   ATP + H+ + dGMP <-> ADP + dGDP  (cytosol)
   Genes: csha:EG350_03870

25. 2'-Deoxyguanosine 5'-diphosphate:oxidized-thioredoxin (rxn30429_c), EC 1.17.4.1
   GDP + trdrd <-> H2O + dGDP + trdox  (cytosol)
   Genes: cgn:OK18_02730 or cpip:CJF12_18905

26. Dgdp Phosphotransferase (rxn33383_c), EC 2.7.4.6
   ATP + dGDP <-> ADP + dGTP  (cytosol)
   Genes: cih:ATE47_06235

27. Adenine aminohydrolase (rxn00926_c), EC 3.5.4.2
   H2O + H+ + Adenine <-> NH3 + HYXN  (cytosol)
   Genes: chrs:EAG08_04545

28. Hypoxanthine:Nad+ Oxidoreductase (rxn32917_c), EC 1.17.1.4
   HYXN + H2O + NAD <-> NADH + H+ + XAN  (cytosol)
   Genes: csha:EG350_07965 or csha:EG350_07975 or csha:EG350_07980 or csha:EG350_07990 or csha:EG350_07970 or bsu:BSU32510 or csha:EG350_07985

29. Xanthine Dehydrogenase (rxn31779_c), EC 1.1.1.204, 1.17.1.4
   XAN + H2O + NAD <-> Urate + NADH + H+  (cytosol)
   Genes: csha:EG350_07965 or csha:EG350_07975 or csha:EG350_07980 or csha:EG350_07990 or csha:EG350_07970 or bsu:BSU32510 or csha:EG350_07985

30. Urate,Nadh:Oxygen Oxidoreductase (5-Hydroxyisourate Forming) (rxn16356_c), EC 1.14.13.113
   NADH + O2 + H+ + Urate -> H2O + NAD + 5-Hydroxyisourate  (cytosol)
   Genes: kur:ASO14_2781

31. Hydroxyisourate Hydrolase (rxn35444_c), EC 3.5.2.17
   5-Hydroxyisourate + H2O <-> 5-Hydroxy-2-oxo-4-ureido-2,5-dihydro-1H-imidazole-5-carboxylate + H+  (cytosol)
   Genes: csha:EG350_08745

32. Xanthosine:Orthophosphate Ribosyltransferase (rxn33382_c), EC 2.4.2.-, 2.4.2.1
   XAN + Ribose 1-phosphate -> Phosphate + Xanthosine  (cytosol)
   Genes: cih:ATE47_13015 or cgn:OK18_11735

33. Xmp:Pyrophosphate Phosphoribosyltransferase (rxn33365_c), EC 2.4.2.22, 2.4.2.8
   PRPP + XAN -> PPi + H+ + XMP  (cytosol)
   Genes: cih:ATE47_02610

34. Xanthosine 5'-Phosphate Phosphohydrolase (rxn33762_c), EC 3.1.3.5
   XMP + H2O -> Xanthosine + Phosphate  (cytosol)
   Genes: wij:BWZ20_11180 or rai:RA0C_0648 or spsc:E2P86_04060 or cjt:EG359_18980 or csha:EG350_00245 or cts:Ctha_0342

35. IMP dehydrogenase (rxn27944_c), EC 1.1.1.205
   H2O + NAD + IMP <-> NADH + H+ + XMP  (cytosol)
   Genes: csha:EG350_01880

36. Gmp Synthetase (rxn27919_c), EC 6.3.4.1, 6.3.5.2
   ATP + NH3 + XMP -> PPi + AMP + 3 H+ + GMP  (cytosol)
   Genes: csha:EG350_12515

37. Guanylate Kinase (rxn32176_c), EC 2.7.4.8
   ATP + H+ + GMP <-> ADP + GDP  (cytosol)
   Genes: csha:EG350_03870

38. Inosine-5'-Phosphate:Nadp+ Oxidoreductase (Aminating) (rxn00837_c), EC 1.6.6.8, 1.7.1.7
   NADPH + 2 H+ + GMP -> NADP + NH3 + IMP  (cytosol)
   Genes: carh:EGY05_21895

39. 5'-AMP nucleotidase (rxn30907_c), EC 3.1.3.5, 3.1.3.99
   IMP + H2O <-> Inosine + Phosphate  (cytosol)
   Genes: wij:BWZ20_11180 or rai:RA0C_0648 or spsc:E2P86_04060 or cjt:EG359_18980 or csha:EG350_00245 or cts:Ctha_0342

40. Adenosine Deaminase (rxn31942_c), EC 3.5.4.4
   H2O + H+ + Adenosine <-> NH3 + Inosine  (cytosol)
   Genes: pri:PRIO_0273

41. ADENYLOSUCCINATE-SYNTHASE-RXN (rxn27686_c), EC 6.3.4.4
   GTP + L-Aspartate + IMP -> Adenylosuccinate + Phosphate + GDP + 2 H+  (cytosol)
   Genes: cjt:EG359_20345

42. 6-N-(1,2-dicarboxyethyl)AMP AMP-lyase (rxn27708_c), EC 4.3.2.2
   Adenylosuccinate <-> AMP + Fumarate  (cytosol)
   Genes: cih:ATE47_09235

43. 6-N-(1,2-Dicarboxyethyl)Amp Amp-Lyase (rxn35698_c), EC 4.3.2.2
   SAICAR <-> Fumarate + AICAR  (cytosol)
   Genes: cih:ATE47_09235

44. 10-Formyltetrahydrofolate:5'-phosphoribosyl-5-amino-4- (rxn27692_c), EC 2.1.2.3
   10-Formyltetrahydrofolate + AICAR <-> FAICAR + Tetrahydrofolate  (cytosol)
   Genes: csha:EG350_12525

45. Phosphoribosylglycinamide Formyltransferase (rxn32750_c), EC 2.1.2.2
   10-Formyltetrahydrofolate + GAR <-> H+ + Tetrahydrofolate + N-Formyl-GAR  (cytosol)
   Genes: csha:EG350_12530

46. Phosphoribosylformylglycinamidine Synthase (rxn32174_c), EC 6.3.5.3
   N-Formyl-GAR + H2O + ATP + L-Glutamine -> 5'-Phosphoribosylformylglycinamidine + ADP + Phosphate + L-Glutamate + H+  (cytosol)
   Genes: ecos:EC958_2863 or chh:A0O34_17010

47. Phosphoribosylformylglycinamidine Cyclo-Ligase (rxn32851_c), EC 6.3.3.1
   ATP + 5'-Phosphoribosylformylglycinamidine <-> ADP + Phosphate + H+ + AIR  (cytosol)
   Genes: chry:CEY12_00140

48. 5-Amino-1-(5-Phospho-D-Ribosyl)Imidazole:Carbon-Dioxide Ligase (Adp-Forming) (rxn05114_c), EC 6.3.4.18
   AIR + ATP + H2CO3 -> 5-phosphoribosyl-5-carboxyaminoimidazole + ADP + Phosphate + 2 H+  (cytosol)
   Genes: csha:EG350_06460

49. IMP 1,2-hydrolase (decyclizing) (rxn30710_c), EC 2.1.2.3, 3.5.4.10
   FAICAR -> H2O + IMP  (cytosol)
   Genes: csha:EG350_12525

50. GMP synthase (rxn38134_c), EC 6.3.5.2
   H2O + ATP + L-Glutamine + XMP -> PPi + AMP + L-Glutamate + 3 H+ + GMP  (cytosol)
   Genes: csha:EG350_12515

51. Inosine:Phosphate Alpha-D-Ribosyltransferase (rxn01358_c), EC 2.4.2.1, 2.4.2.15
   HYXN + Ribose 1-phosphate -> Phosphate + Inosine  (cytosol)
   Genes: cih:ATE47_13015 or cgn:OK18_11735

52. Deoxyinosine:orthophosphate ribosyltransferase (rxn01985_c), EC 2.4.2.1, 2.4.2.4
   HYXN + deoxyribose-1-phosphate -> Deoxyinosine + Phosphate  (cytosol)
   Genes: cih:ATE47_13015 or cgn:OK18_11735

53. Hypoxanthine Phosphoribosyltransferase (rxn32969_c), EC 2.4.2.8
   PRPP + HYXN -> PPi + H+ + IMP  (cytosol)
   Genes: cih:ATE47_02610

54. Purine Nucleoside Phosphorylase (rxn30189_c), EC 2.4.2.1, 2.4.2.15
   Guanine + Ribose 1-phosphate -> Phosphate + Guanosine  (cytosol)
   Genes: cih:ATE47_13015 or cgn:OK18_11735

55. 5'-Nucleotidase (rxn31973_c), EC 3.1.3.5
   AMP + H2O -> Adenosine + Phosphate  (cytosol)
   Genes: wij:BWZ20_11180 or rai:RA0C_0648 or spsc:E2P86_04060 or cjt:EG359_18980 or csha:EG350_00245 or cts:Ctha_0342

56. Diphosphate 5-Phospho-Alpha-D-Ribosyltransferase (rxn32386_c), EC 2.4.2.22, 2.4.2.7, 2.4.2.8
   Guanine + PRPP -> PPi + H+ + GMP  (cytosol)
   Genes: csha:EG350_00835 or cih:ATE47_02610

57. 1-(5'-Phosphoribosyl)-5-Amino-4-Imidazolecarboxamide:Pyrophosphate Phosphoribosyltransferase (rxn03039_c), EC 2.4.2.7
   5-Amino-4-imidazolecarboxyamide + PRPP -> AICAR + PPi + H+  (cytosol)
   Genes: csha:EG350_00835

58. Adenylate Cyclase, Nucleus (rxn35429_c), EC 4.6.1.1
   ATP -> cAMP + PPi + H+  (cytosol)
   Genes: cyc:PCC7424_5004 or marb:CJ263_19585 or ter:Tery_3412 or cja:CJA_3519 or aqd:D1816_19155 or same:SAMCFNEI73_pA0217 or dfe:Dfer_0962 or rga:RGR602_CH00817 or laj:A0128_13860 or rsi:Runsl_2787 or lvn:BWR22_08240 or lfs:HFV01_24045 or arp:NIES39_E02730 or sulr:B649_05835 or msl:Msil_1887 or ccau:EG346_16370 or bof:FQV39_14950 or asx:CDL62_07595 or aba:Acid345_2395 or fer:FNB15_20640 or fse:DI487_15820 or mtt:Ftrac_1305 or rhl:LPU83_pLPU83d0820

59. Adenosine 3',5'-Phosphate 5'-Nucleotidohydrolase, Nucleus (rxn35432_c), EC 3.1.4.17, 3.1.4.53
   H2O + cAMP -> AMP + H+  (cytosol)
   Genes: nbv:T478_0418 or fsy:FsymDg_3445 or dea:FPZ08_19315 or nic:DSQ20_08145 or plut:EI981_27835 or lcp:LC55x_3264

60. Guanylate Cyclase, Nucleus (rxn35443_c), EC 4.6.1.1, 4.6.1.2
   GTP -> cGMP + PPi + H+  (cytosol)
   Genes: cyc:PCC7424_5004 or marb:CJ263_19585 or ter:Tery_3412 or cja:CJA_3519 or aqd:D1816_19155 or same:SAMCFNEI73_pA0217 or dfe:Dfer_0962 or rga:RGR602_CH00817 or laj:A0128_13860 or rsi:Runsl_2787 or lvn:BWR22_08240 or lfs:HFV01_24045 or arp:NIES39_E02730 or sulr:B649_05835 or msl:Msil_1887 or ccau:EG346_16370 or bof:FQV39_14950 or asx:CDL62_07595 or aba:Acid345_2395 or fer:FNB15_20640 or fse:DI487_15820 or mtt:Ftrac_1305 or rhl:LPU83_pLPU83d0820

61. 3.6.4.9-RXN (rxn38233_c), EC 3.6.1.15, 3.6.1.3, 3.6.1.5
   H2O + ATP -> ADP + Phosphate + H+  (cytosol)
   Genes: cih:ATE47_06615 or sphz:E3D81_10380 or cih:ATE47_18200 or bon:A361_18275 or mef:MSWH1_2273 or cbae:COR50_00485 or stha:NCTC11429_04017 or carh:EGY05_11380 or cia:BEN51_12455 or ddf:DEFDS_0301

62. Gtp Diphosphokinase (rxn33193_c), EC 2.7.6.5
   ATP + GTP <-> Guanosine 5'-triphosphate,3'-diphosphate + AMP + 2 H+  (cytosol)
   Genes: elp:P12B_c3780 or eco:b2784 or ajn:BVL33_10365 or csha:EG350_12325

63. Guanosine-5'-Triphosphate,3'-Diphosphate Pyrophosphatase (rxn33412_c), EC 3.6.1.11, 3.6.1.40
   H2O + Guanosine 5'-triphosphate,3'-diphosphate -> Phosphate + H+ + Guanosine 3',5'-bis(diphosphate)  (cytosol)
   Genes: csha:EG350_14995

64. Guanosine-3',5'-bis(diphosphate) 3'-pyrophosphohydrolase (rxn33062_c), EC 3.1.7.2
   Guanosine 3',5'-bis(diphosphate) + H2O -> PPi + GDP  (cytosol)
   Genes: elp:P12B_c3780 or ajn:BVL33_10365 or ccau:EG346_09985 or csha:EG350_12325

65. Adenylylsulfate Kinase (rxn27688_c), EC 2.7.1.25
   ATP + APS <-> 3-phosphoadenylylsulfate + ADP + H+  (cytosol)
   Genes: fer:FNB15_04195 or xau:Xaut_1400 or brc:BCCGELA001_32535 or pcay:FRD00_13355 or rpe:RPE_1761

66. APS:ATP adenylyltransferase (rxn35431_c), EC 2.7.7.53
   ATP + APS -> AppppA + Sulfate + H+  (cytosol)
   Genes: mdu:MDUV_43190

67. P1,P4-Bis(5'-Adenosyl)-Tetraphosphate Adenylohydrolase (rxn00133_c), EC 3.6.1.17, 3.6.1.61
   H2O + AppppA <-> ATP + AMP + H+  (cytosol)
   Genes: tos:Theos_0154

68. Bis(5'-Nucleosyl)-Tetraphosphatase (Symmetrical) (rxn35438_c), EC 3.6.1.41
   H2O + AppppA <-> 2 ADP  (cytosol)
   Genes: chj:NCTC10426_00743

69. ADP:ATP adenylyltransferase (rxn35428_c), EC 2.7.7.53
   ATP + ADP -> Phosphate + H+ + AppppA  (cytosol)
   Genes: mdu:MDUV_43190

70. Deoxyguanosine:orthophosphate ribosyltransferase (rxn01446_c), EC 2.4.2.1, 2.4.2.4
   deoxyribose-1-phosphate + Guanine -> Phosphate + Deoxyguanosine  (cytosol)
   Genes: cih:ATE47_13015 or cgn:OK18_11735

71. Phosphoribosylaminoimidazole-Succinocarboxamide Synthetase (rxn37546_c), EC 6.3.2.6
   5'-Phosphoribosyl-4-carboxy-5-aminoimidazole + ATP + L-Aspartate -> SAICAR + ADP + Phosphate + 2 H+  (cytosol)
   Genes: chh:A0O34_20110

72. 5-carboxyamino-1-(5-phospho-D-ribosyl)imidazole carboxymutase (rxn05115_c), EC 5.4.99.18
   5'-Phosphoribosyl-4-carboxy-5-aminoimidazole -> 5-phosphoribosyl-5-carboxyaminoimidazole + H+  (cytosol)
   Genes: csha:EG350_06480

73. XTP pyrophosphohydrolase (rxn01962_c), EC 3.6.1.-, 3.6.1.19, 3.6.1.66
   XTP + H2O -> PPi + 2 H+ + XMP  (cytosol)
   Genes: csha:EG350_13585 or pbq:C3V37_07720 or csha:EG350_16560

74. GTP diphosphohydrolase (diphosphate-forming) (rxn33568_c), EC 3.6.1.19, 3.6.1.8
   H2O + GTP -> PPi + 2 H+ + GMP  (cytosol)
   Genes: csha:EG350_13585 or pbq:C3V37_07720 or csha:EG350_16560

75. Adenylokinase (rxn27685_c), EC 2.7.4.3
   ATP + AMP + H+ <-> 2 ADP  (cytosol)
   Genes: csha:EG350_05790

76. Allantoinase (rxn19141_c), EC 3.5.2.5
   (S)-(+)-allantoin + H2O -> Allantoate + H+  (cytosol)
   Genes: psya:AOT82_210

77. Allantoate deiminase (rxn33359_c), EC 3.5.3.9
   H2O + 2 H+ + Allantoate <-> Ureidoglycine + CO2 + NH3  (cytosol)
   Genes: hhd:HBHAL_4340 or lfr:LC40_0122

78. Bis(5'-Adenosyl)-Triphosphatase (rxn35437_c), EC 3.6.1.29
   ApppA + H2O -> ADP + AMP + H+  (cytosol)
   Genes: kdi:Krodi_0287

79. ATP:IDP phosphotransferase (rxn33573_c), EC 2.7.4.6
   ATP + IDP <-> ADP + ITP  (cytosol)
   Genes: cih:ATE47_06235

80. Inosine 5'-triphosphate pyrophosphohydrolase (rxn32148_c), EC 3.6.1.-, 3.6.1.19, 3.6.1.8
   H2O + ITP -> PPi + 2 H+ + IMP  (cytosol)
   Genes: csha:EG350_13585 or pbq:C3V37_07720 or csha:EG350_16560

81. ATP:ADP phosphatransferase (rxn14393_c)
   ->
   Genes: cih:ATE47_06235 Closed in the default model.

82. Gdp Phosphotransferase (rxn33024_c), EC 2.7.4.6
   ATP + GDP <-> ADP + GTP  (cytosol)
   Genes: cih:ATE47_06235

83. Atp:Didp Phosphotransferase (rxn02517_c), EC 2.7.4.6
   dIDP + ATP <-> dITP + ADP  (cytosol)
   Genes: cih:ATE47_06235

84. 2'-Deoxyinosine-5'-triphosphate pyrophosphohydrolase (rxn02518_c), EC 3.6.1.-, 3.6.1.19
   dITP + H2O -> dIMP + PPi + 2 H+  (cytosol)
   Genes: csha:EG350_13585 or pbq:C3V37_07720 or csha:EG350_16560

85. Glutamine Ribosylpyrophosphate 5-Phosphate Amidotransferase (rxn28100_c), EC 2.4.2.14
   H2O + L-Glutamine + PRPP -> PPi + L-Glutamate + H+ + 5-Phosphoribosylamine  (cytosol)
   Genes: cih:ATE47_07140

86. Phosphoribosylglycinamide Synthetase (rxn27916_c), EC 6.3.4.13
   5-Phosphoribosylamine + ATP + Glycine -> GAR + ADP + Phosphate + H+  (cytosol)
   Genes: csha:EG350_12520

Genes: gbm:Gbem_1629, apai:APAC_2597, fer:FNB15_04195, xau:Xaut_1400, brc:BCCGELA001_32535, pcay:FRD00_13355, chh:A0O34_01890, rpe:RPE_1761, cil:EG358_09270, chh:A0O34_01885, wij:BWZ20_11180, cts:Ctha_0342, rai:RA0C_0648, spsc:E2P86_04060, cjt:EG359_18980, csha:EG350_00245, csha:EG350_00835, cih:ATE47_02610, cyc:PCC7424_5004, marb:CJ263_19585, ter:Tery_3412, cja:CJA_3519, aqd:D1816_19155, same:SAMCFNEI73_pA0217, dfe:Dfer_0962, rga:RGR602_CH00817, laj:A0128_13860, rsi:Runsl_2787, lvn:BWR22_08240, lfs:HFV01_24045, arp:NIES39_E02730, sulr:B649_05835, msl:Msil_1887, ccau:EG346_16370, bof:FQV39_14950, asx:CDL62_07595, aba:Acid345_2395, fer:FNB15_20640, fse:DI487_15820, mtt:Ftrac_1305, rhl:LPU83_pLPU83d0820, cih:ATE47_06615, sphz:E3D81_10380, cih:ATE47_18200, bon:A361_18275, mef:MSWH1_2273, cbae:COR50_00485, stha:NCTC11429_04017, carh:EGY05_11380, cia:BEN51_12455, ddf:DEFDS_0301, pvo:PVOR_29004, chz:CHSO_3082, roh:FIU89_10615, csha:EG350_08745, csha:EG350_03870, elp:P12B_c3780, ajn:BVL33_10365, ccau:EG346_09985, csha:EG350_12325, eco:b2784, chry:CEY12_06965, ecos:EC958_2863, chh:A0O34_17010, cov:EKO29_08565, csha:EG350_07965, csha:EG350_07975, csha:EG350_07980, csha:EG350_07990, csha:EG350_07970, bsu:BSU32510, csha:EG350_07985, cgn:OK18_02730, cpip:CJF12_18905, carh:EGY05_21895, nbv:T478_0418, fsy:FsymDg_3445, dea:FPZ08_19315, nic:DSQ20_08145, plut:EI981_27835, lcp:LC55x_3264, mdu:MDUV_43190, cih:ATE47_13015, cgn:OK18_11735, chh:A0O34_20110, csha:EG350_06480, csha:EG350_13585, pbq:C3V37_07720, csha:EG350_16560, csha:EG350_05790, psya:AOT82_210, chrs:EAG08_04545, csha:EG350_01880, hhd:HBHAL_4340, lfr:LC40_0122, csha:EG350_06460, cjt:EG359_20345, cih:ATE47_09235, pri:PRIO_0273, csha:EG350_12520, kdi:Krodi_0287, csha:EG350_12515, csha:EG350_12525, chry:CEY12_00140, csha:EG350_14995, csha:EG350_12530, tos:Theos_0154, cih:ATE47_06235, csha:EG350_02435, kur:ASO14_2781, cih:ATE47_07140, chj:NCTC10426_00743